Cell cycle - Caulobacter - Sphingopyxis fribergensis
KEGG pathway sphk04112
Organism: Sphingopyxis fribergensis (Prokaryotes > Bacteria > Alphaproteobacteria > Sphingopyxis)
Projected from a reference pathway through KEGG orthologs, so not all of it need apply to this organism.
Class: Cellular Processes > Cell growth and death

Cell cycle progression of Caulobacter crescentus is implemented by an elaborate transcriptional regulatory network. During the life cycle, Caulobacter divides asymmetrically producing two distinct cell types with specialized development programs. The sessile stalked cell immediately initiates a new round of division cycle, whereas the motile swarmer cell remains in the G1 phase for a defined interval before differentiating into the stalked cell and entering into the S phase. The division process is centered around three master regulator proteins, DnaA, GcrA, and CtrA. DnaA and GcrA together drive the synthesis of proteins needed to complete DNA replication. CtrA controls the transcription of a diverse group of genes, which are required for essential morphological, metabolic, and cell cycle events.

Interactions and regulation (reference wiring, genes placed by orthology):
* dnaA induces expression of dnaB.
* lon inhibits ccrM.
* The complex of clpP + clpX inhibits ctrA.
* The complex of clpP + clpX inhibits SKP52_08325 [cpdR].
* ctrA induces expression of SKP52_21135 [divK], SKP52_14785 [ftsQ], ftsZ, SKP52_14780 [ftsA], SKP52_14810 [ftsW], murG, ccrM and SKP52_16185 [flp]/SKP52_16190 [flp].
* SKP52_21135 [divK] inhibits SKP52_12460 [cckA].
* SKP52_12460 [cckA] activates SKP52_12540 [chpT] by phosphorylation.
* SKP52_12540 [chpT] activates ctrA by phosphorylation.
* SKP52_12540 [chpT] inhibits SKP52_08325 [cpdR] by phosphorylation.

Genes:
* lon (SKP52_07095): Lon protease [K01338; EC 3.4.21.53]
* clpP (SKP52_18280): ATP-dependent Clp protease proteolytic subunit [K01358; EC 3.4.21.92]
* dnaA (SKP52_00005): Chromosomal replication initiator protein DnaA [K02313]
* dnaB (SKP52_11230): Replicative DNA helicase [K02314; EC 5.6.2.3]
* murG (SKP52_14805): UDP-N-acetylglucosamine-N-acetylmuramyl-(pentapeptide) pyrophosphoryl-undecaprenol N-acetylglucosamine transferase [K02563; EC 2.4.1.227]
* SKP52_16185: Putative membrane protein [K02651]
* SKP52_16190: Putative membrane protein [K02651]
* ftsZ (SKP52_14775): Cell division protein FtsZ [K03531]
* clpX (SKP52_18285): ATP-dependent Clp protease ATP-binding subunit ClpX [K03544]
* SKP52_14810: cell cycle protein [K03588; EC 2.4.99.28]
* SKP52_14785: cell division protein FtsQ [K03589]
* SKP52_14780: cell division protein FtsA [K03590]
* SKP52_21135: response regulator receiver protein [K11443]
* SKP52_15310: peptidase M50 membrane-associated zinc metallopeptidase [K11749; EC 3.4.24.-]
* ccrM (SKP52_07515): Modification methylase BabI [K13581; EC 2.1.1.72]
* ctrA (SKP52_17250): Cell cycle transcriptional regulator CtrA [K13584]
* SKP52_12460: periplasmic sensor hybrid histidine kinase [K13587; EC 2.7.13.3]
* SKP52_12540: hypothetical protein [K13588]
* SKP52_08325: response regulator receiver protein [K13589]
